Tyrosine metabolism - Gimibacter soli
KEGG pathway gso00350
Organism: Gimibacter soli (Prokaryotes > Bacteria > Alphaproteobacteria > Gimibacter)
Genes are placed on KEGG's reference pathway by orthology. The organism may not use every step.
Class: Metabolism > Amino acid metabolism

## Tyrosine degradation, tyrosine => homogentisate (module M00044, partly present)
1. L-Tyrosine <=> 3-(4-Hydroxyphenyl)pyruvate. L-Tyrosine + 2-Oxoglutarate <=> 3-(4-Hydroxyphenyl)pyruvate + L-Glutamate (R00734, EC 2.6.1.1, 2.6.1.9). Catalysed by aspartate aminotransferase: PH603_11705; histidinol-phosphate aminotransferase: hisC (PH603_04175).
2. 3-(4-Hydroxyphenyl)pyruvate => Homogentisate. 3-(4-Hydroxyphenyl)pyruvate + Oxygen <=> Homogentisate + CO2 (R02521, EC 1.13.11.27). Catalysed by 4-hydroxyphenylpyruvate dioxygenase: hppD (PH603_08995).
3. Homogentisate => 4-Maleylacetoacetate. Reaction R02519. No gene is listed for this step.
4. 4-Maleylacetoacetate <=> 4-Fumarylacetoacetate (R03181, EC 5.2.1.2). Catalysed by maleylacetoacetate isomerase: maiA (PH603_09010).
5. 4-Fumarylacetoacetate => Acetoacetate + Fumarate. Acetoacetate + Fumarate <=> 4-Fumarylacetoacetate + H2O (R01364, EC 3.7.1.2). Catalysed by fumarylacetoacetate (FAA) hydrolase: PH603_09005.

## Further reactions
2-Hydroxy-5-carboxymethylmuconate semialdehyde <=> 5-Carboxymethyl-2-hydroxymuconate. 2-Hydroxy-5-carboxymethylmuconate semialdehyde + NAD+ + H2O <=> 5-Carboxymethyl-2-hydroxymuconate + NADH + H+ (R04418, EC 1.1.1.312). Catalysed by 2-hydroxy-4-carboxymuconate semialdehyde hemiacetal dehydrogenase: PH603_12850.
5-Carboxymethyl-2-hydroxymuconate <=> 5-Carboxy-2-oxohept-3-enedioate (R04379, EC 5.3.3.10). Catalysed by 5-carboxymethyl-2-hydroxymuconate isomerase: PH603_09820.
3,4-Dihydroxy-L-phenylalanine => Dopamine. 3,4-Dihydroxy-L-phenylalanine <=> Dopamine + CO2 (R02080, EC 4.1.1.28). Catalysed by aromatic-L-amino-acid/L-tryptophan decarboxylase: PH603_16065.
L-Tyrosine => Tyramine. L-Tyrosine <=> Tyramine + CO2 (R00736, EC 4.1.1.28). Catalysed by aromatic-L-amino-acid/L-tryptophan decarboxylase: PH603_16065.
Tyramine => 4-Hydroxyphenylacetaldehyde. Tyramine + H2O + Oxygen <=> 4-Hydroxyphenylacetaldehyde + Ammonia + Hydrogen peroxide (R02382, EC 1.4.3.4). Catalysed by monoamine oxidase: PH603_09320.
3-Fumarylpyruvate => Pyruvate + Fumarate. 3-Fumarylpyruvate + H2O <=> Fumarate + Pyruvate (R01085, EC 3.7.1.20). Catalysed by fumarylpyruvate hydrolase: PH603_12460, PH603_13340.
2-Hydroxy-5-carboxymethylmuconate semialdehyde <=> 5-Carboxymethyl-2-hydroxymuconate. 2-Hydroxy-5-carboxymethylmuconate semialdehyde + NADP+ + H2O <=> 5-Carboxymethyl-2-hydroxymuconate + NADPH + H+ (R04419, EC 1.1.1.312). Catalysed by 2-hydroxy-4-carboxymuconate semialdehyde hemiacetal dehydrogenase: PH603_12850.
Succinate semialdehyde => Succinate. Succinate semialdehyde + NAD+ + H2O <=> Succinate + NADH + H+ (R00713, EC 1.2.1.16). Catalysed by succinate-semialdehyde dehydrogenase / glutarate-semialdehyde dehydrogenase: PH603_12700, PH603_16260.
Succinate semialdehyde => Succinate. Succinate semialdehyde + NADP+ + H2O <=> Succinate + NADPH + H+ (R00714, EC 1.2.1.16, 1.2.1.79). Catalysed by succinate-semialdehyde dehydrogenase / glutarate-semialdehyde dehydrogenase: PH603_12700, PH603_16260.
Dopamine => 3,4-Dihydroxyphenylacetaldehyde. Dopamine + H2O + Oxygen <=> 3,4-Dihydroxyphenylacetaldehyde + Ammonia + Hydrogen peroxide (R04300, EC 1.4.3.4). Catalysed by monoamine oxidase: PH603_09320.
3-Methoxytyramine => 3-Methoxy-4-hydroxyphenylacetaldehyde. 3-Methoxytyramine + H2O + Oxygen <=> 3-Methoxy-4-hydroxyphenylacetaldehyde + Hydrogen peroxide + Ammonia (R04890, EC 1.4.3.4). Catalysed by monoamine oxidase: PH603_09320.
L-Noradrenaline => 3,4-Dihydroxymandelaldehyde. L-Noradrenaline + H2O + Oxygen <=> 3,4-Dihydroxymandelaldehyde + Ammonia + Hydrogen peroxide (R02532, EC 1.4.3.4). Catalysed by monoamine oxidase: PH603_09320.
L-Normetanephrine => 3-Methoxy-4-hydroxyphenylglycolaldehyde. L-Normetanephrine + H2O + Oxygen <=> 3-Methoxy-4-hydroxyphenylglycolaldehyde + Ammonia + Hydrogen peroxide (R04893, EC 1.4.3.4). Catalysed by monoamine oxidase: PH603_09320.
L-Adrenaline => 3,4-Dihydroxymandelaldehyde. L-Adrenaline + H2O + Oxygen <=> 3,4-Dihydroxymandelaldehyde + Methylamine + Hydrogen peroxide (R02919, EC 1.4.3.4). Catalysed by monoamine oxidase: PH603_09320.
L-Metanephrine => 3-Methoxy-4-hydroxyphenylglycolaldehyde. L-Metanephrine + H2O + Oxygen <=> 3-Methoxy-4-hydroxyphenylglycolaldehyde + Hydrogen peroxide + Methylamine (R04894, EC 1.4.3.4). Catalysed by monoamine oxidase: PH603_09320.
3,4-Dihydroxyphenylethyleneglycol <=> 3,4-Dihydroxymandelaldehyde. 3,4-Dihydroxyphenylethyleneglycol + NAD+ <=> 3,4-Dihydroxymandelaldehyde + NADH + H+ (R04880, EC 1.1.1.1). Catalysed by S-(hydroxymethyl)glutathione dehydrogenase / alcohol dehydrogenase: PH603_05755.
